Lipoic acid metabolism - Staphylococcus caprae
KEGG pathway scar00785
Organism: Staphylococcus caprae (Prokaryotes > Bacteria > Bacilli > Staphylococcus)
The steps and any description are KEGG's general ones. This genome's genes are matched to them by orthology.
Class: Metabolism > Metabolism of cofactors and vitamins

[Pyruvate oxidation, pyruvate => acetyl-CoA (module M00307, complete in this genome)]
(1) Pyruvate + Thiamin diphosphate => 2-(alpha-Hydroxyethyl)thiamine diphosphate. Pyruvate + Thiamin diphosphate <=> 2-(alpha-Hydroxyethyl)thiamine diphosphate + CO2 (R00014, EC 1.2.4.1). Catalysed by pyruvate dehydrogenase E1 component subunit alpha: pdhA (DWB96_09220); pyruvate dehydrogenase E1 component subunit beta: DWB96_09215.
(2) 2-(alpha-Hydroxyethyl)thiamine diphosphate + Enzyme N6-(lipoyl)lysine <=> [Dihydrolipoyllysine-residue acetyltransferase] S-acetyldihydrolipoyllysine + Thiamin diphosphate (R03270, EC 1.2.4.1). Catalysed by pyruvate dehydrogenase E1 component subunit alpha: pdhA; pyruvate dehydrogenase E1 component subunit beta: DWB96_09215.
(3) [Dihydrolipoyllysine-residue acetyltransferase] S-acetyldihydrolipoyllysine => Acetyl-CoA + Enzyme N6-(dihydrolipoyl)lysine. Acetyl-CoA + Enzyme N6-(dihydrolipoyl)lysine <=> CoA + [Dihydrolipoyllysine-residue acetyltransferase] S-acetyldihydrolipoyllysine (R02569, EC 2.3.1.12). Catalysed by pyruvate dehydrogenase E2 component (dihydrolipoyllysine-residue acetyltransferase): DWB96_09210.
Alternative to steps 1-3: Pyruvate => Acetyl-CoA. Pyruvate + CoA + NAD+ <=> Acetyl-CoA + CO2 + NADH + H+ (R00209, EC 1.2.1.104). Catalysed by pyruvate dehydrogenase E1 component subunit alpha: pdhA; pyruvate dehydrogenase E1 component subunit beta: DWB96_09215; dihydrolipoyl dehydrogenase: lpdA (DWB96_06740), lpdA (DWB96_09205); pyruvate dehydrogenase E2 component (dihydrolipoyllysine-residue acetyltransferase): DWB96_09210.
(4) Enzyme N6-(dihydrolipoyl)lysine <=> Enzyme N6-(lipoyl)lysine. Enzyme N6-(dihydrolipoyl)lysine + NAD+ <=> Enzyme N6-(lipoyl)lysine + NADH + H+ (R07618, EC 1.8.1.4). Catalysed by dihydrolipoyl dehydrogenase: lpdA.

[Glycine cleavage system (module M00621, complete in this genome)]
(1) Glycine + Lipoylprotein <=> [Protein]-S8-aminomethyldihydrolipoyllysine + CO2 (R03425, EC 1.4.4.2). Catalysed by glycine cleavage system P protein (glycine dehydrogenase) subunit 1: DWB96_06635; glycine cleavage system P protein (glycine dehydrogenase) subunit 2: DWB96_06640.
(2) [Protein]-S8-aminomethyldihydrolipoyllysine + Tetrahydrofolate <=> Dihydrolipoylprotein + 5,10-Methylenetetrahydrofolate + Ammonia (R04125, EC 2.1.2.10). Catalysed by glycine cleavage system T protein (aminomethyltransferase): gcvT (DWB96_06630).
(3) Dihydrolipoylprotein <=> Lipoylprotein. Dihydrolipoylprotein + NAD+ <=> Lipoylprotein + NADH + H+ (R03815, EC 1.8.1.4). Catalysed by dihydrolipoyl dehydrogenase: lpdA.
(4) From the substrate of step 2: Glycine + Tetrahydrofolate => Ammonia + 5,10-Methylenetetrahydrofolate. Glycine + Tetrahydrofolate + NAD+ <=> 5,10-Methylenetetrahydrofolate + Ammonia + CO2 + NADH + H+ (R01221, EC 1.4.1.27). Catalysed by glycine cleavage system P protein (glycine dehydrogenase) subunit 1: DWB96_06635; glycine cleavage system P protein (glycine dehydrogenase) subunit 2: DWB96_06640; dihydrolipoyl dehydrogenase: lpdA; glycine cleavage system T protein (aminomethyltransferase): gcvT; glycine cleavage system H protein: gcvH (DWB96_10145).

[Lipoic acid biosynthesis, animals and bacteria, octanoyl-ACP => dihydrolipoyl-H => dihydrolipoyl-E2 (module M00883, complete in this genome)]
(1) Octanoyl-[acp] => [Glycine cleavage system H]-N6-octanoyl-L-lysine. Octanoyl-[acp] + Glycine cleavage system H <=> [Glycine cleavage system H]-N6-octanoyl-L-lysine + Acyl-carrier protein (R12428, EC 2.3.1.181). Catalysed by lipoyl(octanoyl) transferase: DWB96_06650.
(2) [Glycine cleavage system H]-N6-octanoyl-L-lysine => Dihydrolipoylprotein. [Glycine cleavage system H]-N6-octanoyl-L-lysine + [Fe-S] cluster scaffold protein carrying a [4Fe-4S]2+ cluster + 2 S-Adenosyl-L-methionine + 2 Reduced [2Fe-2S] ferredoxin + 8 H+ <=> Dihydrolipoylprotein + [Fe-S] cluster scaffold protein + 2 Hydrogen sulfide + 4 Fe2+ + 2 L-Methionine + 2 5'-Deoxyadenosine + 2 Oxidized [2Fe-2S] ferredoxin (R12424, EC 2.8.1.8). Catalysed by lipoyl synthase: lipA (DWB96_09955).
(3) Dihydrolipoylprotein => Enzyme N6-(dihydrolipoyl)lysine. Dihydrolipoylprotein + Lipoyl-carrier protein E2 <=> Glycine cleavage system H + Enzyme N6-(dihydrolipoyl)lysine (R12432, EC 2.3.1.204). Catalysed by lipoyl-[GcvH]:protein N-lipoyltransferase: DWB96_11585.

[Further reactions]
[Lipoyl-carrier protein E2]-N6-octanoyl-L-lysine => Enzyme N6-(dihydrolipoyl)lysine. [Lipoyl-carrier protein E2]-N6-octanoyl-L-lysine + [Fe-S] cluster scaffold protein carrying a [4Fe-4S]2+ cluster + 2 S-Adenosyl-L-methionine + 2 Reduced [2Fe-2S] ferredoxin + 8 H+ <=> Enzyme N6-(dihydrolipoyl)lysine + [Fe-S] cluster scaffold protein + 2 Hydrogen sulfide + 4 Fe2+ + 2 L-Methionine + 2 5'-Deoxyadenosine + 2 Oxidized [2Fe-2S] ferredoxin (R12423, EC 2.8.1.8). Catalysed by lipoyl synthase: lipA.
Links Enzyme N6-(dihydrolipoyl)lysine + 2-Methylpropanoyl-CoA and [Dihydrolipoyllysine-residue (2-methylpropanoyl)transferase] S-(2-methylpropanoyl)dihydrolipoyllysine. 2-Methylpropanoyl-CoA + Enzyme N6-(dihydrolipoyl)lysine <=> CoA + [Dihydrolipoyllysine-residue (2-methylpropanoyl)transferase] S-(2-methylpropanoyl)dihydrolipoyllysine (R02662, EC 2.3.1.168). Catalysed by 2-oxoisovalerate dehydrogenase E2 component (dihydrolipoyl transacylase): DWB96_06755.
Links Enzyme N6-(dihydrolipoyl)lysine + (S)-2-Methylbutanoyl-CoA and [Dihydrolipoyllysine-residue (2-methylpropanoyl)transferase] S-(2-methylbutanoyl)dihydrolipoyllysine. (S)-2-Methylbutanoyl-CoA + Enzyme N6-(dihydrolipoyl)lysine <=> CoA + [Dihydrolipoyllysine-residue (2-methylpropanoyl)transferase] S-(2-methylbutanoyl)dihydrolipoyllysine (R03174, EC 2.3.1.168). Catalysed by 2-oxoisovalerate dehydrogenase E2 component (dihydrolipoyl transacylase): DWB96_06755.
Links Enzyme N6-(dihydrolipoyl)lysine + 3-Methylbutanoyl-CoA and [Dihydrolipoyllysine-residue (2-methylpropanoyl)transferase] S-(3-methylbutanoyl)dihydrolipoyllysine. 3-Methylbutanoyl-CoA + Enzyme N6-(dihydrolipoyl)lysine <=> CoA + [Dihydrolipoyllysine-residue (2-methylpropanoyl)transferase] S-(3-methylbutanoyl)dihydrolipoyllysine (R04097, EC 2.3.1.168). Catalysed by 2-oxoisovalerate dehydrogenase E2 component (dihydrolipoyl transacylase): DWB96_06755.
2-Oxoglutarate + Thiamin diphosphate => 3-Carboxy-1-hydroxypropyl-ThPP. 2-Oxoglutarate + Thiamin diphosphate <=> 3-Carboxy-1-hydroxypropyl-ThPP + CO2 (R00621, EC 1.2.4.2). Catalysed by 2-oxoglutarate dehydrogenase E1 component: DWB96_07210.
3-Carboxy-1-hydroxypropyl-ThPP + Enzyme N6-(lipoyl)lysine <=> [Dihydrolipoyllysine-residue succinyltransferase] S-succinyldihydrolipoyllysine + Thiamin diphosphate (R03316, EC 1.2.4.2). Catalysed by 2-oxoglutarate dehydrogenase E1 component: DWB96_07210.
Links Thiamin diphosphate + 3-Methyl-2-oxobutanoic acid and 2-Methyl-1-hydroxypropyl-ThPP. 3-Methyl-2-oxobutanoic acid + Thiamin diphosphate <=> 2-Methyl-1-hydroxypropyl-ThPP + CO2 (R07599, EC 1.2.4.4). Catalysed by 2-oxoisovalerate dehydrogenase E1 component subunit alpha: DWB96_06745; 2-oxoisovalerate dehydrogenase E1 component subunit beta: DWB96_06750.
Links 2-Methyl-1-hydroxypropyl-ThPP + Enzyme N6-(lipoyl)lysine and Thiamin diphosphate + [Dihydrolipoyllysine-residue (2-methylpropanoyl)transferase] S-(2-methylpropanoyl)dihydrolipoyllysine. 2-Methyl-1-hydroxypropyl-ThPP + Enzyme N6-(lipoyl)lysine <=> [Dihydrolipoyllysine-residue (2-methylpropanoyl)transferase] S-(2-methylpropanoyl)dihydrolipoyllysine + Thiamin diphosphate (R07600, EC 1.2.4.4). Catalysed by 2-oxoisovalerate dehydrogenase E1 component subunit alpha: DWB96_06745; 2-oxoisovalerate dehydrogenase E1 component subunit beta: DWB96_06750.
Links Thiamin diphosphate + 4-Methyl-2-oxopentanoate and 3-Methyl-1-hydroxybutyl-ThPP. 4-Methyl-2-oxopentanoate + Thiamin diphosphate <=> 3-Methyl-1-hydroxybutyl-ThPP + CO2 (R07601, EC 1.2.4.4). Catalysed by 2-oxoisovalerate dehydrogenase E1 component subunit alpha: DWB96_06745; 2-oxoisovalerate dehydrogenase E1 component subunit beta: DWB96_06750.
Links 3-Methyl-1-hydroxybutyl-ThPP + Enzyme N6-(lipoyl)lysine and Thiamin diphosphate + [Dihydrolipoyllysine-residue (2-methylpropanoyl)transferase] S-(3-methylbutanoyl)dihydrolipoyllysine. 3-Methyl-1-hydroxybutyl-ThPP + Enzyme N6-(lipoyl)lysine <=> [Dihydrolipoyllysine-residue (2-methylpropanoyl)transferase] S-(3-methylbutanoyl)dihydrolipoyllysine + Thiamin diphosphate (R07602, EC 1.2.4.4). Catalysed by 2-oxoisovalerate dehydrogenase E1 component subunit alpha: DWB96_06745; 2-oxoisovalerate dehydrogenase E1 component subunit beta: DWB96_06750.
Links Thiamin diphosphate + (S)-3-Methyl-2-oxopentanoic acid and 2-Methyl-1-hydroxybutyl-ThPP. (S)-3-Methyl-2-oxopentanoic acid + Thiamin diphosphate <=> 2-Methyl-1-hydroxybutyl-ThPP + CO2 (R07603, EC 1.2.4.4). Catalysed by 2-oxoisovalerate dehydrogenase E1 component subunit alpha: DWB96_06745; 2-oxoisovalerate dehydrogenase E1 component subunit beta: DWB96_06750.
Links 2-Methyl-1-hydroxybutyl-ThPP + Enzyme N6-(lipoyl)lysine and Thiamin diphosphate + [Dihydrolipoyllysine-residue (2-methylpropanoyl)transferase] S-(2-methylbutanoyl)dihydrolipoyllysine. 2-Methyl-1-hydroxybutyl-ThPP + Enzyme N6-(lipoyl)lysine <=> [Dihydrolipoyllysine-residue (2-methylpropanoyl)transferase] S-(2-methylbutanoyl)dihydrolipoyllysine + Thiamin diphosphate (R07604, EC 1.2.4.4). Catalysed by 2-oxoisovalerate dehydrogenase E1 component subunit alpha: DWB96_06745; 2-oxoisovalerate dehydrogenase E1 component subunit beta: DWB96_06750.
[Dihydrolipoyllysine-residue succinyltransferase] S-glutaryldihydrolipoyllysine => Enzyme N6-(dihydrolipoyl)lysine + Glutaryl-CoA. Glutaryl-CoA + Enzyme N6-(dihydrolipoyl)lysine <=> CoA + [Dihydrolipoyllysine-residue succinyltransferase] S-glutaryldihydrolipoyllysine (R02571, EC 2.3.1.61). Catalysed by 2-oxoglutarate dehydrogenase E2 component (dihydrolipoamide succinyltransferase): sucB (DWB96_07215).
[Dihydrolipoyllysine-residue succinyltransferase] S-succinyldihydrolipoyllysine => Succinyl-CoA + Enzyme N6-(dihydrolipoyl)lysine. Succinyl-CoA + Enzyme N6-(dihydrolipoyl)lysine <=> CoA + [Dihydrolipoyllysine-residue succinyltransferase] S-succinyldihydrolipoyllysine (R02570, EC 2.3.1.61). Catalysed by 2-oxoglutarate dehydrogenase E2 component (dihydrolipoamide succinyltransferase): sucB.
(R)-Lipoate => Lipoyl-AMP. ATP + (R)-Lipoate <=> Diphosphate + Lipoyl-AMP (R07770, EC 6.3.1.20). Catalysed by lipoate---protein ligase: DWB96_09515.
Octanoic acid => [Lipoyl-carrier protein E2]-N6-octanoyl-L-lysine. ATP + Octanoic acid + Lipoyl-carrier protein E2 <=> [Lipoyl-carrier protein E2]-N6-octanoyl-L-lysine + AMP + Diphosphate (R12429, EC 6.3.1.20). Catalysed by lipoate---protein ligase: DWB96_09515.
(R)-Lipoate => Lipoylprotein. ATP + (R)-Lipoate + Glycine cleavage system H <=> Lipoylprotein + AMP + Diphosphate (R12433, EC 6.3.1.20). Catalysed by lipoate---protein ligase: DWB96_09515.
Dihydrolipoate => Dihydrolipoyl-AMP. ATP + Dihydrolipoate <=> Dihydrolipoyl-AMP + Diphosphate (R12434). Catalysed by lipoate---protein ligase: DWB96_09515.
(R)-Lipoate => Enzyme N6-(lipoyl)lysine. ATP + (R)-Lipoate + Lipoyl-carrier protein E2 <=> Enzyme N6-(lipoyl)lysine + AMP + Diphosphate (R12449, EC 6.3.1.20). Catalysed by lipoate---protein ligase: DWB96_09515.

[Modules complete in this genome]
Glycine cleavage system (M00621)
Pyruvate oxidation, pyruvate => acetyl-CoA (M00307)
Lipoic acid biosynthesis, animals and bacteria, octanoyl-ACP => dihydrolipoyl-H => dihydrolipoyl-E2 (M00883)
